Subunit: ATG7
Organism: Homo sapiens

Predicted complexes listed under this subunit:
- ATG7, ATG10 [hu.MAP]
- ATG7, C22orf39 [hu.MAP2]
- ATG7, ATG10, RWDD2A [hu.MAP3]
- ATG7, C22orf39, ATG10, RWDD2A [hu.MAP3]
- ATG7, CASP2, C22orf39, ATG10, RWDD2A [hu.MAP3]